LGR6
Organism: Gallus gallus

Ligands in cell-cell communication lists:
RSPO1: listed by ConnectomeDB2025; inferred from the human pair; PMID 21727895
RSPO2: listed by ConnectomeDB2025; inferred from the human pair; PMID 21727895
RSPO3: listed by ConnectomeDB2025; inferred from the human pair; PMID 21727895
RSPO4: listed by ConnectomeDB2025; inferred from the human pair; PMID 21727895